Organism: Aureibaculum algae 10Alg 115, genome GCF_006065315.1 (Bacteroidota); 5 of 5 orthologous groups of one pathway present.

- GcvP1, Glycine cleavage system protein P (pyridoxal-binding), N-terminal domain (COG0403; EC 1.4.4.2): FF125_RS05855 (WP_138948895.1, 949 aa)
- GcvP2, Glycine cleavage system protein P (pyridoxal-binding), C-terminal domain (COG1003; EC 1.4.4.2): FF125_RS05855 (WP_138948895.1, 949 aa)
- GcvT, Glycine cleavage system protein T (aminomethyltransferase) (COG0404; EC 2.1.2.10): FF125_RS10200 (WP_138949671.1, 360 aa)
- GcvH, Glycine cleavage system protein H (lipoate-binding) (COG0509): FF125_RS03410 (WP_138948462.1, 126 aa)
- Lpd, Dihydrolipoyl dehydrogenase (COG1249; EC 1.8.1.4): FF125_RS06080 (WP_138948929.1, 462 aa), FF125_RS07745 (WP_138949224.1, 455 aa), FF125_RS17795 (WP_138951043.1, 472 aa)

Pathway or system: Glycine cleavage.
